D-Amino acid metabolism - Meiothermus ruber DSM 1279
KEGG pathway mrb00470
Organism: Meiothermus ruber DSM 1279 (Prokaryotes > Bacteria > Deinococcota > Meiothermus)
Projected from a reference pathway through KEGG orthologs, so not all of it need apply to this organism.
Class: Metabolism > Metabolism of other amino acids

Reactions
- L-Alanine <=> D-Alanine (R00401, EC 5.1.1.1). Catalysed by alanine racemase: Mrub_0203.
- D-Alanine => D-Alanyl-D-alanine. ATP + 2 D-Alanine <=> ADP + Orthophosphate + D-Alanyl-D-alanine (R01150, EC 6.3.2.4). Catalysed by D-alanine-D-alanine ligase: Mrub_0337.
- D-Glutamine => D-Glutamate. D-Glutamine + H2O <=> D-Glutamate + Ammonia (R01579, EC 3.5.1.2). Catalysed by phosphoribosylformylglycinamidine synthase subunit PurQ / glutaminase: Mrub_2296.
- D-Glutamate => UDP-N-acetylmuramoyl-L-alanyl-D-glutamate. ATP + UDP-N-acetylmuramoyl-L-alanine + D-Glutamate <=> ADP + Orthophosphate + UDP-N-acetylmuramoyl-L-alanyl-D-glutamate (R02783, EC 6.3.2.9). Catalysed by UDP-N-acetylmuramoylalanine--D-glutamate ligase: Mrub_2003.
- N-Acetyl-D-glutamate <=> N-Acetyl-L-glutamate (R13097, EC 5.1.1.25). Catalysed by L-Ala-D/L-Glu epimerase / N-acetyl-D-glutamate racemase: Mrub_2570.
- meso-2,6-Diaminoheptanedioate => L-Lysine. meso-2,6-Diaminoheptanedioate <=> L-Lysine + CO2 (R00451, EC 4.1.1.20). Catalysed by diaminopimelate decarboxylase: Mrub_0798.
